Organism: Bizionia argentinensis JUB59. Proteins placed by automatic annotation (unreviewed entries).

Sub-pathway: CoA from (R)-pantothenate
Step 1 of 5: pantothenate kinase (EC 2.7.1.33). Genes: coaX (BZARG_1785, G2EDW8)
  (R)-pantothenate + ATP = (R)-4'-phosphopantothenate + ADP + H(+) [RHEA:16373]
Step 3 of 5: phosphopantothenoylcysteine decarboxylase (EC 4.1.1.36); phosphopantothenate--cysteine ligase (CTP) (EC 6.3.2.5). Genes: coaBC (BZARG_2304, G2EGP6)
  N-[(R)-4-phosphopantothenoyl]-L-cysteine + H(+) = (R)-4'-phosphopantetheine + CO2 [RHEA:16793]
  (R)-4'-phosphopantothenate + L-cysteine + CTP = N-[(R)-4-phosphopantothenoyl]-L-cysteine + CMP + diphosphate + H(+) [RHEA:19397]
Step 4 of 5: pantetheine-phosphate adenylyltransferase (EC 2.7.7.3). Genes: coaD (BZARG_1604, G2EA98)
  (R)-4'-phosphopantetheine + ATP + H(+) = 3'-dephospho-CoA + diphosphate [RHEA:19801]
Step 5 of 5: dephospho-CoA kinase (EC 2.7.1.24). Genes: coaE (BZARG_2310, G2EGQ2)
  3'-dephospho-CoA + ATP = ADP + CoA + H(+) [RHEA:18245]

Pathway: coenzyme A biosynthesis (cofactor biosynthesis) in Bizionia argentinensis JUB59.
